Organism: Helianthus annuus
Source: MapMan bin assignment (PLAZA 5.0)

Genes assigned to this bin (6):
HanXRQChr08g0228181, HanXRQChr06g0175811, HanXRQChr04g0106961, HanXRQChr11g0331881, HanXRQChr08g0227641, HanXRQChr05g0134231

MapMan bin: Protein biosynthesis > ribosome biogenesis > small ribosomal subunit (SSU) > SSU proteome > component RPS15a
Identifier: 17.1.3.1.17
Parent bin: Protein biosynthesis > ribosome biogenesis > small ribosomal subunit (SSU) > SSU proteome
